Porphyrin metabolism - Brucella melitensis bv. 1 16M
KEGG pathway bmel00860
Organism: Brucella melitensis bv. 1 16M (Prokaryotes > Bacteria > Alphaproteobacteria > Brucella)
The steps and any description are KEGG's general ones. This genome's genes are matched to them by orthology.
Class: Metabolism > Metabolism of cofactors and vitamins

Porphyrins are a group of chemical compounds with the backbone ring structure consisting of four linked pyrrole units. Metal complexes of porphyrins, as well as those of corrinoids with the one-carbon shorter ring structure, play important biological roles. They include iron-containing heme, magnesium-containing chlorophyll, nickel-containing coenzyme F430 and cobalt-containing cobamide (such as vitamin B12 coenzyme) as shown in this map.

## Cobalamin biosynthesis, anaerobic, uroporphyrinogen III => sirohydrochlorin => cobyrinate a,c-diamide (module M00924, partly present)
(1) Uroporphyrinogen III => Precorrin 2. 2 S-Adenosyl-L-methionine + Uroporphyrinogen III <=> 2 S-Adenosyl-L-homocysteine + Precorrin 2 (R03194, EC 2.1.1.107). Catalysed by uroporphyrin-III C-methyltransferase / precorrin-2 dehydrogenase / sirohydrochlorin ferrochelatase: cobA (DK63_1717); uroporphyrin-III C-methyltransferase: cobA (DK63_723).
(2) Precorrin 2 => Sirohydrochlorin. Precorrin 2 + NAD+ <=> Sirohydrochlorin + NADH + H+ (R03947, EC 1.3.1.76). Catalysed by uroporphyrin-III C-methyltransferase / precorrin-2 dehydrogenase / sirohydrochlorin ferrochelatase: cobA.
(3) Sirohydrochlorin => Cobalt-sirohydrochlorin. Reaction R05807. No gene is listed for this step.
(4) Cobalt-sirohydrochlorin => Cobalt-factor III. Cobalt-sirohydrochlorin + S-Adenosyl-L-methionine <=> Cobalt-factor III + S-Adenosyl-L-homocysteine (R05808, EC 2.1.1.151). Catalysed by precorrin-2/cobalt-factor-2 C20-methyltransferase: cobI (DK63_714).
(5) Cobalt-factor III => Cobalt-precorrin 4. S-Adenosyl-L-methionine + Cobalt-factor III + Reduced acceptor <=> S-Adenosyl-L-homocysteine + Cobalt-precorrin 4 + Acceptor (R11580, EC 2.1.1.272). Catalysed by precorrin-3B C17-methyltransferase / cobalt-factor III methyltransferase: DK63_728; cobalt-precorrin 5A hydrolase / cobalt-factor III methyltransferase / precorrin-3B C17-methyltransferase: cobJ (DK63_715).
(6) Cobalt-precorrin 4 => Cobalt-precorrin 5A. Cobalt-precorrin 4 + S-Adenosyl-L-methionine <=> Cobalt-precorrin 5A + S-Adenosyl-L-homocysteine (R05810, EC 2.1.1.271). Catalysed by precorrin-4/cobalt-precorrin-4 C11-methyltransferase: cobM (DK63_726).
(7) Cobalt-precorrin 5A => Cobalt-precorrin 5B. Cobalt-precorrin 5A + H2O <=> Cobalt-precorrin 5B + Acetaldehyde (R07772, EC 3.7.1.12). Catalysed by cobalt-precorrin 5A hydrolase / cobalt-factor III methyltransferase / precorrin-3B C17-methyltransferase: cobJ.
(8) Cobalt-precorrin 5B => Cobalt-precorrin 6. Cobalt-precorrin 5B + S-Adenosyl-L-methionine <=> Cobalt-precorrin 6 + S-Adenosyl-L-homocysteine (R07773, EC 2.1.1.195). Catalysed by cobalt-precorrin-5B (C1)-methyltransferase: DK63_725.
(9) Cobalt-precorrin 6 => Cobalt-dihydro-precorrin 6. Cobalt-precorrin 6 + NADH + H+ <=> Cobalt-dihydro-precorrin 6 + NAD+ (R05812, EC 1.3.1.106). Catalysed by precorrin-6A/cobalt-precorrin-6A reductase: DK63_727.
(10) Cobalt-dihydro-precorrin 6 => Cobalt-precorrin 7. Cobalt-dihydro-precorrin 6 + S-Adenosyl-L-methionine <=> Cobalt-precorrin 7 + S-Adenosyl-L-homocysteine + CO2 (R07774, EC 2.1.1.196). Catalysed by precorrin-6B C5,15-methyltransferase / cobalt-precorrin-6B C5,C15-methyltransferase: cbiT (DK63_711).
(11) Cobalt-precorrin 7 => Cobalt-precorrin 8. Cobalt-precorrin 7 + S-Adenosyl-L-methionine <=> Cobalt-precorrin 8 + S-Adenosyl-L-homocysteine (R07775, EC 2.1.1.289). Catalysed by precorrin-6B C5,15-methyltransferase / cobalt-precorrin-6B C5,C15-methyltransferase: cbiT.
(12) Cobalt-precorrin 8 <=> Cobyrinate (R05814, EC 5.4.99.60). Catalysed by precorrin-8X/cobalt-precorrin-8 methylmutase: DK63_713.
(13) Cobyrinate => Cob(II)yrinate a,c diamide. Cobyrinate + 2 L-Glutamine + 2 ATP + 2 H2O <=> Cob(II)yrinate a,c diamide + 2 L-Glutamate + 2 ADP + 2 Orthophosphate (R05815, EC 6.3.5.11). Catalysed by cobyrinic acid a,c-diamide synthase: cobB (DK63_722).

## Heme biosynthesis, plants and bacteria, glutamate => heme (module M00121, partly present)
(1) L-Glutamate => L-Glutamyl-tRNA(Glu). tRNA(Glu) + L-Glutamate + ATP <=> L-Glutamyl-tRNA(Glu) + Diphosphate + AMP (R05578, EC 6.1.1.17). Catalysed by glutamyl-tRNA synthetase: gltX (DK63_583), gltX (DK63_454).
(2) L-Glutamyl-tRNA(Glu) => (S)-4-Amino-5-oxopentanoate. Reaction R04109. No gene is listed for this step.
(3) (S)-4-Amino-5-oxopentanoate => 5-Aminolevulinate. 5-Aminolevulinate <=> (S)-4-Amino-5-oxopentanoate (R02272, EC 5.4.3.8). Catalysed by glutamate-1-semialdehyde 2,1-aminomutase: DK63_3023, DK63_2414.
(4) 5-Aminolevulinate => Porphobilinogen. 2 5-Aminolevulinate <=> Porphobilinogen + 2 H2O (R00036, EC 4.2.1.24). Catalysed by porphobilinogen synthase: hemB (DK63_213).
(5) Porphobilinogen => Hydroxymethylbilane. 4 Porphobilinogen + H2O <=> Hydroxymethylbilane + 4 Ammonia (R00084, EC 2.5.1.61). Catalysed by hydroxymethylbilane synthase: hemC (DK63_1260).
(6) Hydroxymethylbilane => Uroporphyrinogen III. Hydroxymethylbilane <=> Uroporphyrinogen III + H2O (R03165, EC 4.2.1.75). Catalysed by uroporphyrinogen-III synthase: DK63_1259.
(7) Uroporphyrinogen III => Coproporphyrinogen III. Uroporphyrinogen III <=> Coproporphyrinogen III + 4 CO2 (R03197, EC 4.1.1.37). Catalysed by uroporphyrinogen decarboxylase: hemE (DK63_1433).
(8) Coproporphyrinogen III => Protoporphyrinogen IX. Coproporphyrinogen III + Oxygen <=> Protoporphyrinogen IX + 2 CO2 + 2 H2O (R03220, EC 1.3.3.3). Catalysed by coproporphyrinogen III oxidase: DK63_956. Alternatively: Coproporphyrinogen III + 2 S-Adenosyl-L-methionine <=> Protoporphyrinogen IX + 2 CO2 + 2 L-Methionine + 2 5'-Deoxyadenosine (R06895, EC 1.3.98.3). Catalysed by oxygen-independent coproporphyrinogen III oxidase: hemN (DK63_3149), hemN (DK63_112).
(9) Protoporphyrinogen IX => Protoporphyrin. Protoporphyrinogen IX + 3 Acceptor <=> Protoporphyrin + 3 Reduced acceptor (R12605, EC 1.3.99.-). Catalysed by protoporphyrinogen IX oxidase: DK63_1432.
(10) Protoporphyrin => Heme. Protoporphyrin + Fe2+ <=> Heme + 2 H+ (R00310, EC 4.98.1.1). Catalysed by protoporphyrin/coproporphyrin ferrochelatase: hemH (DK63_2101).

## Cobalamin biosynthesis, aerobic, uroporphyrinogen III => precorrin 2 => cobyrinate a,c-diamide (module M00925, partly present)
(1) Uroporphyrinogen III => Precorrin 2. Reaction R03194 (cobA), as in step 1 of module M00924.
(2) Precorrin 2 => Precorrin 3A. S-Adenosyl-L-methionine + Precorrin 2 <=> S-Adenosyl-L-homocysteine + Precorrin 3A + H+ (R03948, EC 2.1.1.130). Catalysed by precorrin-2/cobalt-factor-2 C20-methyltransferase: cobI.
(3) Precorrin 3A => Precorrin 3B. Precorrin 3A + Oxygen + NADH + H+ <=> Precorrin 3B + NAD+ + H2O (R05217, EC 1.14.13.83). Catalysed by precorrin-3B synthase: cobG (DK63_712).
(4) Precorrin 3B => Precorrin 4. S-Adenosyl-L-methionine + Precorrin 3B <=> S-Adenosyl-L-homocysteine + Precorrin 4 (R05180, EC 2.1.1.131). Catalysed by precorrin-3B C17-methyltransferase / cobalt-factor III methyltransferase: DK63_728; cobalt-precorrin 5A hydrolase / cobalt-factor III methyltransferase / precorrin-3B C17-methyltransferase: cobJ.
(5) Precorrin 4 => Precorrin 5. S-Adenosyl-L-methionine + Precorrin 4 <=> S-Adenosyl-L-homocysteine + Precorrin 5 (R05181, EC 2.1.1.133). Catalysed by precorrin-4/cobalt-precorrin-4 C11-methyltransferase: cobM.
(6) Precorrin 5 => Precorrin 6X. Reaction R05219. No gene is listed for this step.
(7) Precorrin 6X => Precorrin 6Y. Precorrin 6Y + NADP+ <=> Precorrin 6X + NADPH + H+ (R05150, EC 1.3.1.54). Catalysed by precorrin-6A/cobalt-precorrin-6A reductase: DK63_727.
(8) Precorrin 6Y => Precorrin 8X. 2 S-Adenosyl-L-methionine + Precorrin 6Y <=> 2 S-Adenosyl-L-homocysteine + Precorrin 8X + CO2 (R05149, EC 2.1.1.132). Catalysed by precorrin-6B C5,15-methyltransferase / cobalt-precorrin-6B C5,C15-methyltransferase: cbiT.
(9) Precorrin 8X <=> Hydrogenobyrinate (R05177, EC 5.4.99.61). Catalysed by precorrin-8X/cobalt-precorrin-8 methylmutase: DK63_713.
(10) Hydrogenobyrinate => Hydrogenobyrinate a,c diamide. Hydrogenobyrinate + 2 L-Glutamine + 2 ATP + 2 H2O <=> Hydrogenobyrinate a,c diamide + 2 Orthophosphate + 2 L-Glutamate + 2 ADP (R05224, EC 6.3.5.9). Catalysed by cobyrinic acid a,c-diamide synthase: cobB.
(11) Hydrogenobyrinate a,c diamide => Cob(II)yrinate a,c diamide. Hydrogenobyrinate a,c diamide + Cobalt ion + ATP + H2O <=> Cob(II)yrinate a,c diamide + Orthophosphate + ADP + H+ (R05227, EC 6.6.1.2). Catalysed by cobaltochelatase CobN: cobN (DK63_733); cobaltochelatase CobS: cobS (DK63_1385); cobaltochelatase CobT: cobT (DK63_1384).

## Cobalamin biosynthesis, cobyrinate a,c-diamide => cobalamin (module M00122, partly present)
(1) Cob(II)yrinate a,c diamide => Adenosyl cobyrinate a,c diamide. 2 ATP + 2 Cob(II)yrinate a,c diamide + [Reduced NADPH---hemoprotein reductase] <=> 2 Triphosphate + 2 Adenosyl cobyrinate a,c diamide + [Oxidized NADPH---hemoprotein reductase] (R12184, EC 2.5.1.17). Catalysed by cob(I)alamin adenosyltransferase: DK63_1340; cob(I)alamin adenosyltransferase: cobO (DK63_732).
(2) Adenosyl cobyrinate a,c diamide => Adenosyl cobyrinate hexaamide. Adenosyl cobyrinate a,c diamide + 4 L-Glutamine + 4 ATP + 4 H2O <=> Adenosyl cobyrinate hexaamide + 4 L-Glutamate + 4 Orthophosphate + 4 ADP (R05225, EC 6.3.5.10). Catalysed by adenosylcobyric acid synthase: cobQ (DK63_738).
(3) Adenosyl cobyrinate hexaamide => Adenosyl cobinamide. ATP + Adenosyl cobyrinate hexaamide + (R)-1-Aminopropan-2-ol <=> ADP + Orthophosphate + Adenosyl cobinamide (R07302, EC 6.3.1.10). Catalysed by cobalamin biosynthesis protein CobC: DK63_721; adenosylcobinamide-phosphate synthase: cobD (DK63_719).
(4) Adenosyl cobinamide => Adenosyl cobinamide phosphate. Adenosyl cobinamide + ATP <=> Adenosyl cobinamide phosphate + ADP (R05221, EC 2.7.1.156). Catalysed by adenosylcobinamide kinase / adenosylcobinamide-phosphate guanylyltransferase: cobP (DK63_735). Alternatively: Adenosyl cobinamide + GTP <=> Adenosyl cobinamide phosphate + GDP (R06558, EC 2.7.1.156). Catalysed by adenosylcobinamide kinase / adenosylcobinamide-phosphate guanylyltransferase: cobP.
Alternative to steps 3-4: Adenosyl cobyrinate hexaamide => Adenosyl cobinamide phosphate. Adenosyl cobyrinate hexaamide + D-1-Aminopropan-2-ol O-phosphate + ATP <=> Adenosyl cobinamide phosphate + ADP + Orthophosphate (R06529, EC 6.3.1.10). Catalysed by cobalamin biosynthesis protein CobC: DK63_721; adenosylcobinamide-phosphate synthase: cobD.
(5) Adenosyl cobinamide phosphate => Adenosine-GDP-cobinamide. Adenosyl cobinamide phosphate + GTP <=> Adenosine-GDP-cobinamide + Diphosphate (R05222, EC 2.7.7.62). Catalysed by adenosylcobinamide kinase / adenosylcobinamide-phosphate guanylyltransferase: cobP.
(6) New starting compound: Dimethylbenzimidazole => N1-(5-Phospho-alpha-D-ribosyl)-5,6-dimethylbenzimidazole. Nicotinate D-ribonucleotide + Dimethylbenzimidazole <=> Nicotinate + N1-(5-Phospho-alpha-D-ribosyl)-5,6-dimethylbenzimidazole + H+ (R04148, EC 2.4.2.21). Catalysed by nicotinate-nucleotide--dimethylbenzimidazole phosphoribosyltransferase: cobT (DK63_314).
(7) N1-(5-Phospho-alpha-D-ribosyl)-5,6-dimethylbenzimidazole => alpha-Ribazole. Reaction R04594. No gene is listed for this step.
(8) Adenosine-GDP-cobinamide + alpha-Ribazole => Cobamide coenzyme. Cobamide coenzyme + GMP <=> Adenosine-GDP-cobinamide + alpha-Ribazole (R05223, EC 2.7.8.26). Catalysed by adenosylcobinamide-GDP ribazoletransferase: cobS (DK63_313).

## Further reactions
Coproporphyrin III => Fe-coproporphyrin III. Fe-coproporphyrin III + 2 H+ <=> Coproporphyrin III + Fe2+ (R11329, EC 4.99.1.9). Catalysed by protoporphyrin/coproporphyrin ferrochelatase: hemH.
Glycine => 5-Aminolevulinate. Succinyl-CoA + Glycine <=> 5-Aminolevulinate + CoA + CO2 (R00830, EC 2.3.1.37). Catalysed by 5-aminolevulinate synthase: hemA (DK63_1887).
Sirohydrochlorin => Siroheme. Siroheme + 2 H+ <=> Fe2+ + Sirohydrochlorin (R02864, EC 4.99.1.4). Catalysed by uroporphyrin-III C-methyltransferase / precorrin-2 dehydrogenase / sirohydrochlorin ferrochelatase: cobA.
Cob(II)yrinate a,c diamide => Cob(I)yrinate a,c diamide. 2 Cob(II)yrinate a,c diamide + Reduced FMN <=> 2 Cob(I)yrinate a,c diamide + FMN + 2 H+ (R05218, EC 1.16.8.-). Catalysed by cob(II)yrinic acid a,c-diamide reductase: DK63_718.
Cob(I)yrinate a,c diamide => Adenosyl cobyrinate a,c diamide. Cob(I)yrinate a,c diamide + ATP <=> Adenosyl cobyrinate a,c diamide + Triphosphate (R05220, EC 2.5.1.17). Catalysed by cob(I)alamin adenosyltransferase: DK63_1340; cob(I)alamin adenosyltransferase: cobO.
Uroporphyrinogen I => Coproporphyrinogen I. Uroporphyrinogen I <=> Coproporphyrinogen I + 4 CO2 (R04972, EC 4.1.1.37). Catalysed by uroporphyrinogen decarboxylase: hemE.
Fe2+ => Fe3+. Oxygen + 4 Fe2+ + 4 H+ <=> 4 Fe3+ + 2 H2O (R00078, EC 1.16.3.1). Catalysed by bacterioferritin: bfr (DK63_2538).
Heme => Heme O. Heme + H2O + trans,trans-Farnesyl diphosphate <=> Heme O + Diphosphate (R07411, EC 2.5.1.141). Catalysed by heme o synthase: cyoE (DK63_2022).
Heme O => Heme A. Heme O + H2O + 2 Acceptor <=> Heme A + 2 Reduced acceptor (R07412, EC 1.17.99.9). Catalysed by heme a synthase: DK63_239.
Cob(I)alamin => Cobamide coenzyme. ATP + Cob(I)alamin <=> Triphosphate + Cobamide coenzyme (R01492, EC 2.5.1.17). Catalysed by cob(I)alamin adenosyltransferase: DK63_1340; cob(I)alamin adenosyltransferase: cobO.
Cobinamide => Adenosyl cobinamide. ATP + Cobinamide <=> Triphosphate + Adenosyl cobinamide (R07268, EC 2.5.1.17). Catalysed by cob(I)alamin adenosyltransferase: DK63_1340; cob(I)alamin adenosyltransferase: cobO.
